Protein glycosylation in Alysiella crassa

Class: Protein modification. Proteins placed by automatic annotation (unreviewed entries).

Other members. Genes: NCTC10283_02496 (A0A376BVA1)
